Gap-filling DNA repair synthesis and ligation in TC-NER

Organism: Canis familiaris
Source: Reactome R-CFA-6782210

Inferred computationally, by protein orthology, from the curated human pathway; names of forms and residue numbers follow that pathway's proteins.

Parent pathway: Transcription-Coupled Nucleotide Excision Repair (TC-NER)

PMID: 20227374, 22127868, 19279666, 26131740

Steps in order:

Step 1: Repair DNA synthesis of ~27-30 bases long patch by POLD, POLE or POLK in TC-NER
Equation: dNTP + TC-NER post-incision complex:incised DNA without lesion:trimmed nascent mRNA:PCNA:(PCNA:POLD,POLE),(MonoUb:K164-PCNA:POLK):RPA:RFC => TC-NER post-incision complex:SSB-dsDNA:trimmed nascent mRNA: (PCNA:POLD,POLE), (MonoUb:K164-PCNA:POLK):RPA:RFC + PPi
Location: nucleoplasm
Catalysed by: TC-NER post-incision complex:incised DNA without lesion:trimmed nascent mRNA:PCNA:(PCNA:POLD,POLE),(MonoUb:K164-PCNA:POLK):RPA:RFC, DNA-directed DNA polymerase activity (active unit: POLD,POLE) (EC 2.7.7.7)
Where:
  dNTP = 2'-deoxyribonucleoside triphosphate
  TC-NER post-incision complex:incised DNA without lesion:trimmed nascent mRNA:PCNA:(PCNA:POLD,POLE),(MonoUb:K164-PCNA:POLK):RPA:RFC = complex of ERCC8:DDB1:CUL4:RBX1, TFIIH, incised DNA without lesion:trimmed nascent mRNA, (PCNA:POLD,POLE), (MonoUb:K164-PCNA:POLK):RPA:RFC, TCEA1, ERCC6, XAB2 complex, UVSSA:USP7, Ubiquitinated RNA Polymerase II holoenzyme complex (hyperphosphorylated)
  ERCC8:DDB1:CUL4:RBX1 = complex of DDB1, CUL4, ERCC8, RBX1
  CUL4 = any of CUL4A, CUL4B
  TFIIH = complex of LOC478089, GTF2H5, GTF2H4, ERCC2, ERCC3, GTF2H1, GTF2H3, CAK
  CAK = complex of Ghost homologue of CDK7, CCNH, MNAT1
  (PCNA:POLD,POLE), (MonoUb:K164-PCNA:POLK):RPA:RFC = complex of RFC Heteropentamer, (PCNA:POLD,POLE),(MonoUb:K164-PCNA:POLK), RPA heterotrimer
  RFC Heteropentamer = complex of RFC2, RFC1, RFC5, RFC3, RFC4
  (PCNA:POLD,POLE),(MonoUb:K164-PCNA:POLK) = any of PCNA:POLD,POLE, MonoUb:K164-PCNA homotrimer:POLK
  PCNA:POLD,POLE = complex of PCNA homotrimer, POLD,POLE
  PCNA homotrimer = complex of 3 PCNA
  POLD,POLE = any of DNA Polymerase delta tetramer, DNA polymerase epsilon
  DNA Polymerase delta tetramer = complex of Homologues of POLD4, POLD3, POLD2, Ghost homologue of POLD1
  Homologues of POLD4 = any of POLD4, A0A8I3PSC0
  DNA polymerase epsilon = complex of POLE4, POLE2, POLE3, POLE
  MonoUb:K164-PCNA homotrimer:POLK = complex of MonoUb:K164-PCNA homotrimer, POLK
  MonoUb:K164-PCNA homotrimer = complex of MonoUb:K164-PCNA, 2 PCNA
  MonoUb:K164-PCNA = complex of MonoUb-K164-PCNA, Ubiquitin
  MonoUb-K164-PCNA: with ubiquitinylated lysine at 164
  Ubiquitin = any of RPS27A(1-76) homologue A0A8I3NUE4, UBA52(1-76) homologue A0A8I3PFZ3, RPS27A(1-76), UBA52(1-76)
  RPA heterotrimer = complex of RPA3, RPA1, RPA2
  XAB2 complex = complex of ISY1, PPIE, ZNF830, PRPF19, AQR, XAB2
  UVSSA:USP7 = complex of USP7, UVSSA
  Ubiquitinated RNA Polymerase II holoenzyme complex (hyperphosphorylated) = complex of POLR2L, POLR2E, POLR2I, A0A8I3MSU0, POLR2H, POLR2G, phospho-POLR2A {O-phospho-L-serine at 1843, O-phospho-L-serine at 1847, ubiquitinylated lysine, O-phospho-L-serine at 1850, O-phospho-L-serine at 1857, O-phospho-L-serine at 1861, O-phospho-L-serine at 1864, O-phospho-L-serine at 1868, O-phospho-L-serine at 1871, O-phospho-L-serine at 1875, O-phospho-L-serine at 1878, O-phospho-L-serine at 1882, O-phospho-L-serine at 1889, O-phospho-L-serine at 1892, O-phospho-L-serine at 1896, O-phospho-L-serine at 1899, O-phospho-L-serine at 1906, O-phospho-L-serine at 1910, O-phospho-L-serine at 1913, O-phospho-L-serine at 1917, O-phospho-L-serine at 1920, O-phospho-L-serine at 1924, O-phospho-L-serine at 1927, O-phospho-L-serine at 1931, O-phospho-L-serine at 1934}, POLR2C, POLR2J, POLR2D, POLR2B, Ubiquitin, Ghost homologue of POLR2F
  TC-NER post-incision complex:SSB-dsDNA:trimmed nascent mRNA: (PCNA:POLD,POLE), (MonoUb:K164-PCNA:POLK):RPA:RFC = complex of ERCC8:DDB1:CUL4:RBX1, TFIIH, SSB-dsDNA:trimmed nascent mRNA, (PCNA:POLD,POLE), (MonoUb:K164-PCNA:POLK):RPA:RFC, TCEA1, ERCC6, XAB2 complex, UVSSA:USP7, Ubiquitinated RNA Polymerase II holoenzyme complex (hyperphosphorylated)
PMID: 20227374, 9875289, 19279666, 21282463
Follows, from another pathway: 3' incision by ERCC5 (XPG) in TC-NER (in Dual incision in TC-NER)
Leads to: step 2

Step 2: Ligation of newly synthesized repair patch to incised DNA in TC-NER
Equation: TC-NER post-incision complex:SSB-dsDNA:trimmed nascent mRNA: (PCNA:POLD,POLE), (MonoUb:K164-PCNA:POLK):RPA:RFC => TC-NER post-incision complex:dsDNA with transcription bubble + (PCNA:POLD,POLE), (MonoUb:K164-PCNA:POLK):RPA:RFC
Location: nucleoplasm
Catalysed by: LIG1,LIG3:XRCC1, DNA ligase activity (EC 6.5.1)
Where:
  TC-NER post-incision complex:dsDNA with transcription bubble = complex of ERCC8:DDB1:CUL4:RBX1, TFIIH, dsDNA with transcription bubble, TCEA1, ERCC6, XAB2 complex, UVSSA:USP7, Ubiquitinated RNA Polymerase II holoenzyme complex (hyperphosphorylated)
  LIG1,LIG3:XRCC1 = any of LIG1, LIG3:XRCC1
  LIG3:XRCC1 = complex of XRCC1, LIG3
PMID: 22127868, 26131740

Genes (60): A0A8I3MSU0, A0A8I3NUE4, A0A8I3PFZ3, A0A8I3PSC0, AQR, CCNH, CUL4A, CUL4B, DDB1, ERCC2, ERCC3, ERCC6, ERCC8, GTF2H1, GTF2H3, GTF2H4, GTF2H5, ISY1, LIG1, LIG3, LOC478089, MNAT1, PCNA, POLD2, POLD3, POLD4, POLE, POLE2, POLE3, POLE4, POLK, POLR2A, POLR2B, POLR2C, POLR2D, POLR2E, POLR2G, POLR2H, POLR2I, POLR2J, POLR2L, PPIE, PRPF19, RBX1, RFC1, RFC2, RFC3, RFC4, RFC5, RPA1, RPA2, RPA3, RPS27A, TCEA1, UBA52, USP7, UVSSA, XAB2, XRCC1, ZNF830